Glycine biosynthesis in Acidocella aromatica

Class: Amino-acid biosynthesis. Proteins placed by automatic annotation (unreviewed entries).

Sub-pathway: glycine from L-serine
Step 1 of 1: glycine hydroxymethyltransferase (EC 2.1.2.1). Genes: glyA (HNP71_002789, A0A840VFC7), glyA (HNP71_000810, A0A840VQJ7)
  (6R)-5,10-methylene-5,6,7,8-tetrahydrofolate + glycine + H2O = (6S)-5,6,7,8-tetrahydrofolate + L-serine [RHEA:15481]
